EMBL GEMs Moraxella boevrei DSM 14165: genome-scale metabolic model of Moraxella boevrei DSM 14165
Built automatically with CarveMe from the RefSeq genome (Machado et al. 2018, PMID 30192979).

The model has 1202 reactions, 926 metabolites and 524 genes. Metabolites by compartment: cytosol 650, periplasm 179, extracellular space 97.
The model file names no subsystems; reactions are grouped by the subsystem or pathway that their identifiers have in BiGG, VMH, KEGG or MetaCyc, so a group may be only a fragment of its pathway.

Subsystems (reactions, genes):
- Glycerophospholipid metabolism: 149, 11
- Cofactor and Prosthetic Group Biosynthesis: 119, 101
- Transport, Inner Membrane: 110, 48
- Cell Envelope Biosynthesis: 108, 26
- Exchange and demand reactions: 98, 0
- Transport, Outer Membrane Porin: 56, 2
- Nucleotide Salvage Pathway: 51, 35
- Membrane Lipid Metabolism: 43, 16
- Alternate Carbon Metabolism: 33, 21
- Transport: 32, 35
- Transport, extracellular: 25, 12
- Murein Recycling: 24, 18
- Purine and Pyrimidine Biosynthesis: 21, 18
- Arginine and proline metabolism: 20, 18
- Tyrosine, Tryptophan, and Phenylalanine Metabolism: 19, 18
- Valine, leucine, and isoleucine metabolism: 16, 13
- Inorganic Ion Transport and Metabolism: 16, 15
- Glycolysis / Gluconeogenesis: 15, 18
- Transport, Outer Membrane: 14, 5
- Oxidative Phosphorylation: 12, 35
- Cysteine Metabolism: 11, 14
- Threonine and Lysine Metabolism: 11, 11
- Reactions with no subsystem: 11, 6
- Lipopolysaccharide Biosynthesis / Recycling: 11, 11
- Murein Biosynthesis: 11, 7
- PHAs Metabolism: 10, 1
- Citric Acid Cycle: 10, 12
- Histidine metabolism: 10, 9
- Methionine Metabolism: 9, 9
- Folate Metabolism: 9, 9
- Glycine and Serine Metabolism: 8, 8
- 4 hydroxyphenylacetate catabolism: 6, 1
- Alanine and Aspartate Metabolism: 6, 5
- Pentose phosphate pathway: 6, 5
- Anaplerotic Reactions: 6, 8
- Glutamate metabolism: 5, 5
- NAD Metabolism: 5, 3
- Methylglyoxal Metabolism: 4, 2
- Amino acids and related molecules: 4, 2
- Pyruvate metabolism: 3, 3
- Vitamins and Cofactor Biosynthesis: 3, 2
- Sulfur metabolism: 3, 1
- Fatty Acid Metabolism: 3, 1
- Glycine, serine, alanine, and threonine metabolism: 3, 3
- Tyrosine metabolism: 2, 1
- TCA cycle: 2, 3
- Glycine, serine and threonine metabolism: 2, 2
- Aromatic Compound degradation: 2, 0
- Riboflavin metabolism: 2, 3
- Lysine metabolism: 2, 1
- Galactose metabolism: 2, 0
- Glutathione metabolism: 2, 1
- Biomass and maintenance functions: 2, 3
- Amino Acid Metabolism: 2, 1
- Gluconeogenesis: 2, 3
- Respiration: 2, 2
- Urea cycle and metabolism of amino groups: 1, 1
- Aminosugars metabolism: 1, 0
- Fatty Acid Degradation: 1, 1
- Thiamine metabolism: 1, 0
- IMP Biosynthesis: 1, 2
- ATP-driven transport: 1, 0
- Alternate Carbon and Nitrogen source, Amines and Polyamines Metabolism: 1, 1
- Other Amino Acid Metabolism: 1, 1
- Pyrimidine metabolism: 1, 1
- Phosphate and sulfur: 1, 0
- Membrane bioenergetics: 1, 1
- Glyoxylate and dicarboxylate metabolism: 1, 1
- Glycerolipid metabolism: 1, 1
- Glyoxylate Metabolism: 1, 0
- Nitrogen metabolism: 1, 1
- Butanoate metabolism: 1, 2
- Fructose and mannose metabolism: 1, 1
- Polyprenyl Metabolism: 1, 1
- 1 2 Propanediol Catabolism: 1, 0
- Other: 1, 0
- Folate biosynthesis: 1, 1
- Aromatic Acid Breakdown: 1, 0
- Vitamin B6 metabolism: 1, 1
- Pyridoxine Metabolism: 1, 1
- Nucleotides: 1, 1
- Oxidoreduction of electron transfer metabolites: 1, 1
- Cofactor and Prosthetic Group Metabolism: 1, 3
- Tryptophan metabolism: 1, 2
- Aminosugar metabolism: 1, 1

Biomass reaction Biomass reaction: 0.000215957 10-Formyltetrahydrofolate + 0.497466 L-Alanine + 0.000215957 S-Adenosyl-L-methionine + 0.286451 L-Arginine + 0.233442 L-Asparagine + 0.233442 L-Aspartate + 52.4155 ATP + 0.00504062 Calcium + 0.00504062 Chloride + 0.000557809 Coenzyme A + 9.68419e-05 Co2+ + 0.129292 CTP + 0.000686609 Cu2+ + 0.0886878 L-Cysteine + 0.0253397 DATP + 0.0261638 DCTP + 0.0261638 DGTP + 0.0253397 DTTP + 0.000215957 Flavin adenine dinucleotide oxidized + 0.00650293 Fe2+ + 0.00756142 Fe3+ + 0.254849 L-Glutamine + 0.254849 L-Glutamate + 0.59329 Glycine + 0.208303 GTP + 47.0666 H2O + 0.0917461 L-Histidine + 0.281354 L-Isoleucine + 0.189029 Potassium + 0.436303 L-Leucine + 0.332324 L-Lysine + 0.148832 L-Methionine + 0.00840103 Magnesium + 0.000215957 5,10-Methylenetetrahydrofolate + 0.000669178 Mn2+ + 9.68419e-05 Menaquinol 8 + 0.00177318 Nicotinamide adenine dinucleotide + 0.000432883 Nicotinamide adenine dinucleotide phosphate + 0.179414 L-Phenylalanine + 0.214074 L-Proline + 0.000215957 Pyridoxal 5'-phosphate + 0.000215957 Riboflavin + 0.208977 L-Serine + 0.004201 Sulfate + 0.000215957 5,6,7,8-Tetrahydrofolate + 0.000215957 Thiamine diphosphate + 0.245675 L-Threonine + 0.0550478 L-Tryptophan + 0.133541 L-Tyrosine + 0.0968419 Undecaprenyl-diphospho-N-acetylmuramoyl-(N-acetylglucosamine)-L-ala-D-glu-meso-2,6-diaminopimeloyl-D-ala-D-ala + 0.139553 UTP + 0.409798 L-Valine + 0.000330231 Zinc => 52.2462 ADP + 52.2462 H+ + 52.242 Phosphate + 0.749462 Diphosphate